Organism: Solanum tuberosum
Source: MapMan bin assignment (Mercator4 v7, UniTato)

Genes assigned to this bin (11):
- LOC102585910 (probable aquaporin NIP-type)
- Soltu.DM.01G024290
- Soltu.DM.02G015070
- Soltu.DM.02G026740
- Soltu.DM.03G001110
- Soltu.DM.03G007320
- Soltu.DM.03G031200
- Soltu.DM.06G028950
- Soltu.DM.08G004990
- Soltu.DM.12G007020
- Sotub05g009670

MapMan bin: Solute transport > channel-mediated transport > MIP-type intrinsic protein activities > Nodulin-26-like intrinsic protein *(NIP)
Identifier: 24.3.1.1
Parent bin: Solute transport > channel-mediated transport > MIP-type intrinsic protein activities
